Pyruvate fermentation in Ruminococcus champanellensis 18P13 = JCM 17042

Class: Fermentation. Proteins placed by automatic annotation (unreviewed entries).

Sub-pathway: formate from pyruvate
Step 1 of 1: formate C-acetyltransferase (EC 2.3.1.54). Genes: RUM_06230 (D4LB44)
  formate + acetyl-CoA = pyruvate + CoA [RHEA:11844]
